Alanine, aspartate and glutamate metabolism in Schistosoma mansoni
Subsystem of Path2Models BMID000000140991, a genome-scale metabolic model of Schistosoma mansoni. It holds 28 reactions and 39 genes.
The model assigns no subsystems; reactions are grouped by the KEGG pathway of their KEGG reaction, so a group may be only a fragment of its pathway. Arrows are two-way because the pipeline did not curate directions.

1. N6-(1,2-dicarboxyethyl)AMP AMP-lyase (fumarate-forming) (MNXR514_i), EC 4.3.2.2
   AMP + fumarate(2-) <-> N(6)-(1,2-dicarboxylatoethyl)-AMP(4-)  (intracellular)
   Genes: Smp_038030 or MetaCyc_SMP_038030_MONOMER

2. IMP:L-aspartate ligase (GDP-forming) (MNXR54990_i), EC 6.3.4.4
   H(+) + IMP(2-) + L-aspartate(1-) + GTP <-> 2 H(+) + GDP(2-) + N(6)-(1,2-dicarboxylatoethyl)-AMP(4-) + phosphate  (intracellular)
   Genes: Smp_055990 or MetaCyc_SMP_055990_MONOMER

3. hydrogen-carbonate:L-glutamine amido-ligase (ADP-forming, carbamate-phosphorylating) (MNXR33037_i), EC 6.3.5.5
   H2O + 2 ATP + L-glutamine zwitterion + bicarbonate <-> 2 H(+) + carbamoyl phosphate(2-) + 2 ADP + L-glutamate + phosphate  (intracellular)
   Genes: Smp_106150 or MetaCyc_SMP_106150_MONOMER or MetaCyc_SMP_113640_MONOMER or MetaCyc_SMP_186670_MONOMER

4. carbamoyl-phosphate:L-aspartate carbamoyltransferase (MNXR856_i), EC 2.1.3.2
   H(+) + N-carbamoyl-L-aspartate(2-) + phosphate <-> carbamoyl phosphate(2-) + L-aspartate(1-)  (intracellular)
   Genes: Smp_106150 or MetaCyc_SMP_106150_MONOMER

5. L-Aspartate:2-oxoglutarate aminotransferase (MNXR32641_i), EC 2.6.1.1
   oxaloacetate + L-glutamate <-> 2-oxoglutarate + L-aspartate(1-)  (intracellular)
   Genes: Smp_049150 or Smp_064380 or Smp_007760 or MetaCyc_SMP_049150_MONOMER or MetaCyc_SMP_064380_MONOMER

6. L-Alanine:2-oxoglutarate aminotransferase (MNXR32635_i), EC 2.6.1.2
   pyruvate + L-glutamate <-> 2-oxoglutarate + L-alanine zwitterion  (intracellular)
   Genes: Smp_007760 or Smp_049150 or Smp_064380 or MetaCyc_SMP_007760_MONOMER or MetaCyc_SMP_130540_MONOMER

7. L-Glutamate:NADP+ oxidoreductase (transaminating) (MNXR31609_i), EC 1.4.1.13
   H(+) + 2-oxoglutarate + L-glutamine zwitterion + NADPH <-> NADP(+) + 2 L-glutamate  (intracellular)
   Genes: Smp_128380_2 or Smp_093820 or MetaCyc_SMP_128370_MONOMER or MetaCyc_SMP_128380_1_MONOMER or MetaCyc_SMP_128380_3_MONOMER or MetaCyc_SMP_128380_2_MONOMER

8. L-glutamate:NAD+ oxidoreductase (transaminating) (MNXR31608_i), EC 1.4.1.14
   H(+) + NADH(2-) + 2-oxoglutarate + L-glutamine zwitterion <-> NAD(+) + 2 L-glutamate  (intracellular)
   Genes: Smp_128380_2 or Smp_093820

9. L-glutamate:NAD+ oxidoreductase (deaminating) (MNXR32818_i), EC 1.4.1.2, 1.4.1.3, 1.4.1.4
   H2O + NAD(+) + L-glutamate <-> H(+) + NADH(2-) + NH4(+) + 2-oxoglutarate  (intracellular)
   Genes: Smp_093820 or Smp_128380_2 or MetaCyc_SMP_093820_MONOMER

10. L-Glutamate:NADP+ oxidoreductase (deaminating) (MNXR33333_i), EC 1.4.1.13, 1.4.1.2, 1.4.1.3, 1.4.1.4
   H2O + NADP(+) + L-glutamate <-> H(+) + NH4(+) + 2-oxoglutarate + NADPH  (intracellular)
   Genes: Smp_093820 or Smp_128380_2 or MetaCyc_SMP_093820_MONOMER or MetaCyc_SMP_128370_MONOMER or MetaCyc_SMP_128380_1_MONOMER or MetaCyc_SMP_128380_3_MONOMER or MetaCyc_SMP_128380_2_MONOMER

11. D-Aspartate:oxygen oxidoreductase (deaminating) (MNXR1438_i), EC 1.4.3.1, 1.4.3.15
   H2O + dioxygen + D-aspartate(1-) <-> NH4(+) + hydrogen peroxide + oxaloacetate  (intracellular)
   Genes: Smp_170430

12. L-Glutamate:ammonia ligase (ADP-forming) (MNXR32767_i), EC 6.3.1.2
   H(+) + L-glutamine zwitterion + ADP + phosphate <-> NH4(+) + ATP + L-glutamate  (intracellular)
   Genes: Smp_091460 or Smp_147040 or MetaCyc_SMP_091460_MONOMER

13. L-Glutamine amidohydrolase (MNXR32746_i), EC 1.4.1.13, 1.4.7.1, 3.5.1.2, 3.5.1.38, 4.3.3.6, 6.3.5.4, 6.3.5.5
   H2O + L-glutamine zwitterion <-> NH4(+) + L-glutamate  (intracellular)
   Genes: Smp_147040 or Smp_091460 or MetaCyc_SMP_147040_MONOMER

14. (S)-1-pyrroline-5-carboxylate:NAD+ oxidoreductase (MNXR32068_i), EC 1.5.1.-, 1.5.1.12
   2 H2O + (S)-1-pyrroline-5-carboxylate + NAD(+) <-> H(+) + NADH(2-) + L-glutamate  (intracellular)
   Genes: Smp_065060 or MetaCyc_SMP_050390_MONOMER

15. (S)-1-pyrroline-5-carboxylate:NADP+ oxidoreductase (MNXR32829_i), EC 1.5.1.12
   2 H2O + (S)-1-pyrroline-5-carboxylate + NADP(+) <-> H(+) + NADPH + L-glutamate  (intracellular)
   Genes: Smp_065060

16. L-glutamine:D-fructose-6-phosphate isomerase (deaminating) (MNXR37162_i), EC 2.6.1.16
   L-glutamine zwitterion + beta-D-fructofuranose 6-phosphate(2-) <-> 2-ammonio-2-deoxy-D-glucopyranose 6-phosphate(1-) + L-glutamate  (intracellular)
   Genes: Smp_136260 or Smp_091850 or MetaCyc_SMP_011220_MONOMER or MetaCyc_SMP_136260_MONOMER or MetaCyc_SMP_178060_MONOMER

17. 5-phosphoribosylamine:diphosphate phospho-alpha-D-ribosyltransferase (glutamate-amidating) (MNXR55597_i), EC 2.4.2.14
   H2O + L-glutamine zwitterion + 5-phosphoribosyl diphosphate <-> diphosphate(3-) + 5-phosphonato-D-ribosylaminium(1-) + L-glutamate  (intracellular)

18. L-aspartate:L-glutamine amido-ligase (AMP-forming) (MNXR33036_i), EC 6.3.5.4
   H2O + ATP + L-glutamine zwitterion + L-aspartate(1-) <-> H(+) + diphosphate(3-) + AMP + L-asparagine zwitterion + L-glutamate  (intracellular)
   Genes: MetaCyc_SMP_133540_MONOMER or MetaCyc_SMP_133560_MONOMER

19. L-Asparagine amidohydrolase (MNXR842_i), EC 3.5.1.1, 3.5.1.38, 3.5.5.4
   NH4(+) + L-aspartate(1-) <-> L-asparagine zwitterion + H2O  (intracellular)
   Genes: MetaCyc_SMP_153810_MONOMER

20. L-aspartate:ammonia ligase (AMP-forming) (MNXR844_i), EC 6.3.1.1, 6.3.5.4
   H(+) + diphosphate(3-) + AMP + L-asparagine zwitterion <-> NH4(+) + ATP + L-aspartate(1-)  (intracellular)
   Genes: MetaCyc_SMP_133540_MONOMER or MetaCyc_SMP_133560_MONOMER

21. L-alanine:oxaloacetate aminotransferase (MNXR14595_i), EC 2.6.1.12
   pyruvate + L-aspartate(1-) <-> L-alanine zwitterion + oxaloacetate  (intracellular)
   Genes: Smp_007760

22. L-Alanine:glyoxylate aminotransferase (MNXR574_i), EC 2.6.1.44
   pyruvate + glycine <-> L-alanine zwitterion + glyoxylate  (intracellular)
   Genes: Smp_007760

23. L-Alanine:NAD+ oxidoreductase (deaminating) (MNXR621_i), EC 1.4.1.1
   H2O + L-alanine zwitterion + NAD(+) <-> H(+) + NADH(2-) + NH4(+) + pyruvate  (intracellular)
   Genes: Smp_007760

24. Succinate-semialdehyde:NAD+ oxidoreductase (MNXR4909_i), EC 1.2.1.16, 1.2.1.24
   2 H(+) + NADH(2-) + succinate(2-) <-> 4-oxobutanoate + H2O + NAD(+)  (intracellular)
   Genes: Smp_161350

25. Succinate-semialdehyde:NADP+ oxidoreductase (MNXR4910_i), EC 1.2.1.16, 1.2.1.79
   2 H(+) + succinate(2-) + NADPH <-> 4-oxobutanoate + H2O + NADP(+)  (intracellular)
   Genes: Smp_161350

26. L-Aspartate ammonia-lyase (MNXR869_i), EC 3.5.1.38, 4.3.1.1
   NH4(+) + fumarate(2-) <-> L-aspartate(1-)  (intracellular)
   Genes: MetaCyc_SMP_158240_MONOMER

27. L-Citrulline:L-aspartate ligase (AMP-forming) (MNXR783_i), EC 6.3.4.5
   H(+) + diphosphate(3-) + AMP + (N(omega)-L-arginino)succinate(1-) <-> L-citrulline zwitterion + ATP + L-aspartate(1-)  (intracellular)

28. 2-(Nomega-L-arginino)succinate arginine-lyase (fumarate-forming) (MNXR782_i), EC 4.3.2.1
   L-argininium(1+) + fumarate(2-) <-> (N(omega)-L-arginino)succinate(1-)  (intracellular)

Genes: Smp_038030, MetaCyc_SMP_038030_MONOMER, Smp_055990, MetaCyc_SMP_055990_MONOMER, Smp_106150, MetaCyc_SMP_106150_MONOMER, MetaCyc_SMP_113640_MONOMER, MetaCyc_SMP_186670_MONOMER, Smp_049150, Smp_064380, Smp_007760, MetaCyc_SMP_049150_MONOMER, MetaCyc_SMP_064380_MONOMER, Smp_170430, MetaCyc_SMP_007760_MONOMER, MetaCyc_SMP_130540_MONOMER, Smp_161350, Smp_128380_2, Smp_093820, MetaCyc_SMP_128370_MONOMER, MetaCyc_SMP_128380_1_MONOMER, MetaCyc_SMP_128380_3_MONOMER, MetaCyc_SMP_128380_2_MONOMER, MetaCyc_SMP_093820_MONOMER, Smp_091460, Smp_147040, MetaCyc_SMP_091460_MONOMER, MetaCyc_SMP_147040_MONOMER, Smp_065060, MetaCyc_SMP_050390_MONOMER, Smp_136260, Smp_091850, MetaCyc_SMP_011220_MONOMER, MetaCyc_SMP_136260_MONOMER, MetaCyc_SMP_178060_MONOMER, MetaCyc_SMP_153810_MONOMER, MetaCyc_SMP_158240_MONOMER, MetaCyc_SMP_133540_MONOMER, MetaCyc_SMP_133560_MONOMER